UDP-N-acetyl-alpha-D-glucosamine biosynthesis in Legionella massiliensis

Class: Nucleotide-sugar biosynthesis. Proteins placed by automatic annotation (unreviewed entries).

Sub-pathway: UDP-N-acetyl-alpha-D-glucosamine from N-acetyl-alpha-D-glucosamine 1-phosphate
Step 1 of 1: UDP-N-acetylglucosamine diphosphorylase (EC 2.7.7.23); glucosamine-1-phosphate N-acetyltransferase (EC 2.3.1.157). Genes: glmU (BN59_00586, A0A078KX22)
  N-acetyl-alpha-D-glucosamine 1-phosphate + UTP + H(+) = UDP-N-acetyl-alpha-D-glucosamine + diphosphate [RHEA:13509]
  alpha-D-glucosamine 1-phosphate + acetyl-CoA = N-acetyl-alpha-D-glucosamine 1-phosphate + CoA + H(+) [RHEA:13725]
